A KEGG organism pathway
Organism: Paracoccidioides lutzii Pb01 (Eukaryotes > Fungi > Ascomycetes > Eurotiomycetes)
Derived from the reference map by orthology, which does not show that the pathway is active here.
Only part of this genome's gene assignments is listed here.

Reactions
* D-Mannose 1-phosphate <=> GDP-mannose. GTP + D-Mannose 1-phosphate <=> Diphosphate + GDP-mannose (R00885, EC 2.7.7.13). Catalysed by mannose-1-phosphate guanylyltransferase: PAAG_02718, PAAG_08174.
* Ferricytochrome b5 => Ferrocytochrome b5. NADH + 2 Ferricytochrome b5 <=> NAD+ + 2 Ferrocytochrome b5 + H+ (R00100, EC 1.6.2.2). Catalysed by cytochrome-b5 reductase: PAAG_00151, PAAG_00953.
* D-Glucose 1-phosphate <=> UDP-glucose. UTP + D-Glucose 1-phosphate <=> Diphosphate + UDP-glucose (R00289, EC 2.7.7.9). Catalysed by UTP--glucose-1-phosphate uridylyltransferase: PAAG_06817.
* N-Acetyl-alpha-D-glucosamine 1-phosphate => UDP-N-acetyl-alpha-D-glucosamine. UTP + N-Acetyl-alpha-D-glucosamine 1-phosphate <=> Diphosphate + UDP-N-acetyl-alpha-D-glucosamine (R00416, EC 2.7.7.23). Catalysed by UDP-N-acetylglucosamine/UDP-N-acetylgalactosamine diphosphorylase: PAAG_06885 (PAAG_12288).

This pathway is O-Antigen nucleotide sugar biosynthesis - Paracoccidioides lutzii Pb01.
KEGG pathway pbl00541
Class: Metabolism > Glycan biosynthesis and metabolism
